Alpha-ribazole biosynthesis in Azospirillum thermophilum

Class: Nucleoside biosynthesis. Proteins placed by automatic annotation (unreviewed entries).

Sub-pathway: alpha-ribazole from 5,6-dimethylbenzimidazole
Step 1 of 2: nicotinate-nucleotide--dimethylbenzimidazole phosphoribosyltransferase (EC 2.4.2.21). Genes: cobT (DEW08_08845, A0A2S2CPA2)
  5,6-dimethylbenzimidazole + nicotinate beta-D-ribonucleotide = alpha-ribazole 5'-phosphate + nicotinate + H(+) [RHEA:11196]
